One subsystem of AGORA2 Peptoniphilus grossensis 35 6 1, a genome-scale metabolic model of Peptoniphilus grossensis 35 6 1, version 2.01: 9 reactions and 8 genes.
Reactions are grouped by the subsystem they have in other AGORA2 strains.

- 10-Formyltetrahydrofolate + 5-Amino-1-(5-Phospho-D-ribosyl)imidazole-4-carboxamide ⇌ 5-Formamido-1-(5-phospho-D-ribosyl)imidazole-4-carboxamide + 5,6,7,8-Tetrahydrofolate in the cytoplasm. Phosphoribosylaminoimidazolecarboxamide Formyltransferase (EC 2.1.2.3), encoded by BIV18_RS01895 and BIV18_RS01895.
- H2O + IMP ⇌ 5-Formamido-1-(5-phospho-D-ribosyl)imidazole-4-carboxamide in the cytoplasm. IMP Cyclohydrolase (EC 2.1.2.3, 3.5.4.10), encoded by BIV18_RS01895 and BIV18_RS01895.
- L-glutamine + H2O + 5-Phospho-alpha-D-ribose 1-diphosphate → L-glutamate + Diphosphate + 5-Phospho-beta-D-ribosylamine in the cytoplasm. Glutamine Phosphoribosyldiphosphate Amidotransferase (EC 2.4.2.14), encoded by BIV18_RS05520.
- ATP + Glycine + 5-Phospho-beta-D-ribosylamine → ADP + N1-(5-Phospho-D-ribosyl)glycinamide + H+ + phosphate in the cytoplasm. phosphoribosylglycinamide synthetase (EC 6.3.4.13), encoded by BIV18_RS01890.
- 10-Formyltetrahydrofolate + N1-(5-Phospho-D-ribosyl)glycinamide → N2-Formyl-N1-(5-phospho-D-ribosyl)glycinamide + H+ + 5,6,7,8-Tetrahydrofolate in the cytoplasm. phosphoribosylglycinamide formyltransferase, irreversible (EC 2.1.2.2), encoded by BIV18_RS01900.
- ATP + N2-Formyl-N1-(5-phospho-D-ribosyl)glycinamide + L-glutamine + H2O → ADP + 2-(Formamido)-N1-(5-phospho-D-ribosyl)acetamidine + L-glutamate + H+ + phosphate in the cytoplasm. Phosphoribosylformylglycinamidine Synthase (EC 6.3.5.3), encoded by BIV18_RS05515 and BIV18_RS05515 and unknown gene.
- ATP + 2-(Formamido)-N1-(5-phospho-D-ribosyl)acetamidine → ADP + 5-amino-1-(5-phospho-D-ribosyl)imidazole + 2 H+ + phosphate in the cytoplasm. phosphoribosylaminoimidazole synthase (EC 6.3.3.1), encoded by BIV18_RS01905.
- 5-amino-1-(5-phospho-D-ribosyl)imidazole + ATP + Bicarbonate → 5-amino-1-(5-phospho-D-ribosyl)imidazole-4-carboxylate + ADP + H+ + phosphate in the cytoplasm. Phosphoribosylaminoimidazole carboxylase (EC 4.1.1.21), encoded by unknown gene and BIV18_RS01910.
- 5-amino-1-(5-phospho-D-ribosyl)imidazole-4-carboxylate + L-aspartate + ATP → (S)-2-[5-Amino-1-(5-phospho-D-ribosyl)imidazole-4-carboxamido]succinate + ADP + H+ + phosphate in the cytoplasm. phosphoribosylaminoimidazolesuccinocarboxamide synthase (EC 6.3.2.6), encoded by BIV18_RS01915.

Subsystem: Purine synthesis